One subsystem of EMBL GEMs Litoreibacter ascidiaceicola DSM 100566, a genome-scale metabolic model of Litoreibacter ascidiaceicola DSM 100566: 4 reactions and 1 gene.
The model file names no subsystems; reactions are grouped by the subsystem or pathway that their identifiers have in BiGG, VMH, KEGG or MetaCyc, so a group may be only a fragment of its pathway.

1. Benzoylsuccinyl-CoA thiolase
   CoA + 4 H+ + O-Succinylbenzoyl-CoA <-> Succinyl-CoA + Benzoyl-CoA  (cytosol)

2. Succinyl:benzoate CoA transferase
   4 H+ + Succinyl-CoA + Benzoate <-> Succinate + Benzoyl-CoA  (cytosol)

3. Benzaldehyde dehydrogenase, EC 1.2.1.29
   H2O + NAD+ + Benzaldehyde -> 2 H+ + NADH + Benzoate  (cytosol)
   Genes: WP_073140831.1

4. VNDH 2, EC 1.2.1.64
   H2O + NAD+ + 4-Hydroxybenzaldehyde -> 4-Hydroxybenzoate + 2 H+ + NADH  (cytosol)
   Genes: WP_073140831.1

Subsystem: Aromatic Compound degradation